Hedgehog signaling pathway - fly - Sinocyclocheilus anshuiensis
KEGG pathway sanh04341
Organism: Sinocyclocheilus anshuiensis (Eukaryotes > Animals > Fishes > Cypriniformes)
Projected from a reference pathway through KEGG orthologs, so not all of it need apply to this organism.
Class: Environmental Information Processing > Signal transduction

Genes
gsk3ba (107661292): glycogen synthase kinase-3 beta isoform X1 [K03083; EC 2.7.11.26]
107675878: glycogen synthase kinase-3 beta-like isoform X1 [K03083; EC 2.7.11.26]
107684292: glycogen synthase kinase-3 beta-like [K03083; EC 2.7.11.26]
107703010: glycogen synthase kinase-3 beta-like [K03083; EC 2.7.11.26]
skp1 (107661767): S-phase kinase-associated protein 1 [K03094]
107692975: S-phase kinase-associated protein 1 [K03094]
107656141: cullin 1 [K03347]
107663526: cullin 1 [K03347]
107686696: cullin 1 [K03347]
107695409: cullin 1 [K03347]
107655672: F-box/WD repeat-containing protein 11-like isoform X1 [K03362]
107660901: F-box/WD repeat-containing protein 11-like isoform X1 [K03362]
107678030: F-box/WD repeat-containing protein 11-like isoform X1 [K03362]
107687420: F-box/WD repeat-containing protein 11 isoform X1 [K03362]
rbx1 (107672143): E3 ubiquitin-protein ligase RBX1 [K03868; EC 2.3.2.32]
107695112: RING-box protein 1-like [K03868; EC 2.3.2.32]
107679386: cullin-3-like [K03869]
cul3b (107680092): cullin-3 [K03869]
cul3a (107698473): cullin-3-B-like [K03869]
prkacb (107658562): cAMP-dependent protein kinase catalytic subunit beta [K04345; EC 2.7.11.11]
prkacbb (107660409): cAMP-dependent protein kinase catalytic subunit beta isoform X1 [K04345; EC 2.7.11.11]
107661836: cAMP-dependent protein kinase catalytic subunit alpha-like isoform X1 [K04345; EC 2.7.11.11]
prkacba (107669012): cAMP-dependent protein kinase catalytic subunit alpha-like [K04345; EC 2.7.11.11]
107670487: cAMP-dependent protein kinase catalytic subunit alpha isoform X1 [K04345; EC 2.7.11.11]
107671753: cAMP-dependent protein kinase catalytic subunit beta isoform X1 [K04345; EC 2.7.11.11]
107694605: cAMP-dependent protein kinase catalytic subunit alpha-like [K04345; EC 2.7.11.11]
107703755: cAMP-dependent protein kinase catalytic subunit alpha-like [K04345; EC 2.7.11.11]
bmp4 (107701526): bone morphogenetic protein 4-like [K04662]
107702232: bone morphogenetic protein 4-like [K04662]
107672120: E3 ubiquitin-protein ligase SMURF2-like [K04678; EC 2.3.2.26]
107674676: E3 ubiquitin-protein ligase SMURF1-like isoform X1 [K04678; EC 2.3.2.26]
107695141: E3 ubiquitin-protein ligase SMURF2-like [K04678; EC 2.3.2.26]
smurf1 (107703417): E3 ubiquitin-protein ligase SMURF1 isoform X1 [K04678; EC 2.3.2.26]
stk36 (107677408): serine/threonine-protein kinase 36 [K06228; EC 2.7.11.1]
107665967: G protein-coupled receptor kinase 4-like isoform X1 [K08291; EC 2.7.11.16]
107691567: G protein-coupled receptor kinase 5-like isoform X1 [K08291; EC 2.7.11.16]
grk4 (107692618): G protein-coupled receptor kinase 4-like isoform X1 [K08291; EC 2.7.11.16]
grk6 (107692774): G protein-coupled receptor kinase 6 [K08291; EC 2.7.11.16]
107697331: G protein-coupled receptor kinase 6-like [K08291; EC 2.7.11.16]
107702864: G protein-coupled receptor kinase 5-like isoform X1 [K08291; EC 2.7.11.16]
107704119: G protein-coupled receptor kinase 5-like [K08291; EC 2.7.11.16]
107680342: casein kinase I isoform X1 [K08957; EC 2.7.11.1]
107680963: casein kinase I isoform X1 [K08957; EC 2.7.11.1]
107676849: casein kinase I-like isoform X1 [K08958; EC 2.7.11.1]
107679715: casein kinase I-like [K08958; EC 2.7.11.1]
csnk1g1 (107686826): casein kinase I isoform X1 [K08958; EC 2.7.11.1]
107691647: casein kinase I-like isoform X1 [K08958; EC 2.7.11.1]
107693732: casein kinase I-like isoform X1 [K08958; EC 2.7.11.1]
107695259: casein kinase I isoform X1 [K08958; EC 2.7.11.1]
csnk1e (107690058): casein kinase I-like isoform X1 [K08960; EC 2.7.11.1]
107692070: casein kinase I-like [K08960; EC 2.7.11.1]
107670337: homeobox protein engrailed-1a-like [K09319]
107678886: speckle-type POZ protein-like [K10523]
107687745: speckle-type POZ protein-like B [K10523]
107654819: protein-cysteine N-palmitoyltransferase HHAT-like [K24678; EC 2.3.1.-]
disp1 (107669454): protein dispatched homolog 1 [K24680]
107704044: protein dispatched homolog 1-like [K24680]
